Enzyme: Rps6kb1
Organism: Rattus norvegicus (translated from human by orthology)
Modification: phosphorylation
Protein name: Ribosomal protein S6 kinase beta-1

Substrates and sites (the sources may list a subunit or partner of the modifying enzyme):
- Bad: Ser137 [PhosphoSite, REACH, Sparser; PMID 16009721, 17936702, 18459149, 31769476]
- Cad: Ser1858 [HPRD, PhosphoSite, REACH, SIGNOR, phosphoELM; PMID 23429703, 25061101]
- Cct2: Ser260 [SIGNOR; PMID 19332537]
- Dnajc2: Ser47 [PhosphoSite, REACH, Sparser; PMID 28242756, 32660632]
- Eef2k: Ser365 [HPRD, KEA, NCI-PID, PhosphoSite, REACH, Reactome, SIGNOR, Sparser, dbPTM; PMID 11171059, 11500364, 14709557, 15024086, 18583310, 21203441, 23102376]
- Eif4b: Ser422 [BEL-Large-Corpus, HPRD, KEA, NCI-PID, PhosphoNetworks, PhosphoSite, REACH, Reactome, SIGNOR, dbPTM, phosphoELM; PMID 16763566, 17924679, 18707149, 19651622, 19664995, 20068231, 15071500, 16083285, 15212693, 15507151, 16286006, 16404421, 22253885, 22579465, 23317821, 25220053, 29301334, 29494492, 29547541, 31106142, 19413330]
- Esr1: Ser172 [SIGNOR; PMID 7838153]
- Fmr1: Ser478 [PhosphoSite, REACH, Sparser; PMID 24806451, 25268320, 27957526]
- Gsk3b: Ser9 [HPRD, PhosphoSite, REACH, Sparser, phosphoELM; PMID 25313141, 28926938]
- Hspb1: Ser15 [SIGNOR; PMID 19593530]; Ser86 [SIGNOR; PMID 19593530]
- Irs1: Ser265 [HPRD, NCI-PID, PhosphoSite, SIGNOR, dbPTM, phosphoELM; PMID 18952604, 9312143]; Ser302 [HPRD, NCI-PID, PhosphoSite, REACH, RLIMS-P, SIGNOR, Sparser, dbPTM, phosphoELM; PMID 11287630, 15249583, 15306821, 15533996, 17709744, 18949383, 18952604, 20074531, 20932932, 21283818, 22523661, 23565163, 23898460, 23958494, 24068326, 25813876, 26926384, 27826244, 27898058, 28342808, 29738527, 30011848, 33574765]; Ser307 [PhosphoSite, REACH, Sparser; PMID 16953237, 19121779, 23006971, 24931005, 27889207]; Ser522 [HPRD, PhosphoSite, SIGNOR, phosphoELM; PMID 16914728, 18498745]; Ser612 [PhosphoSite]; Ser632 [HPRD, NCI-PID, PhosphoSite, REACH, SIGNOR, Sparser, phosphoELM; PMID 11287630, 15249583, 15306821, 17709744, 18952604, 23006971, 24815187, 24931005, 25472611, 25813876, 30011848, 33574765]; Ser635 [PhosphoSite, REACH, SIGNOR; PMID 15306821, 18498745, 18949383, 23006971, 24815187, 24931005, 30011848, 33574765]; Ser1100 [HPRD, NCI-PID, PhosphoSite, REACH, RLIMS-P, SIGNOR, Sparser, dbPTM, phosphoELM; PMID 11287630, 15249583, 15306821, 17709744, 18952604, 25379019, 26474286, 26926384, 27889207, 29496905, 29738527, 30296358, 30606258, 32998286, 33038072, 15364919, 17081983, 18220336, 19369195]
- Ltc4s: Ser36 [PhosphoSite, RLIMS-P, SIGNOR; PMID 27365393]
- Mapt: Ser204 [HPRD, KEA; PMID 16364302]; Thr523 [HPRD, KEA, PhosphoSite; PMID 16364302]; Ser525 [HPRD, KEA, PhosphoSite; PMID 16364302]; Ser573 [HPRD, KEA, PhosphoSite; PMID 16364302]
- Mtor: Thr2446 [HPRD, KEA, PhosphoNetworks, PhosphoSite, REACH, RLIMS-P, SIGNOR, phosphoELM; PMID 10910062, 15905173, 27072897]; Ser2448 [HPRD, KEA, PhosphoNetworks, PhosphoSite, REACH, RLIMS-P, Sparser, phosphoELM; PMID 10910062, 18691976, 19664994, 10567225, 15388791, 15899889, 15905173, 16297654, 18790744, 19053485, 19643477, 19799871, 21329734, 21763421, 22817638, 23273915, 23471000, 24590896, 25302072, 25316599, 26985829, 27072897, 27308310, 27935582, 28675026, 28700668, 29258892, 29611762, 29800814, 32854217, 33658929, 33671235]
- NP+001100045: Ser487 [PhosphoSite, REACH, RLIMS-P, SIGNOR, Sparser; PMID 29153836, 33808326]
- Ncbp1: Ser7 [HPRD, PhosphoSite, dbPTM; PMID 10973943]; Thr21 [HPRD, PhosphoSite, dbPTM, phosphoELM; PMID 10973943, 18669648]; Ser22 [HPRD, PhosphoSite, dbPTM, phosphoELM; PMID 10973943, 18669648, 19690332]
- Ndrg2: Ser332 [HPRD, PhosphoSite, phosphoELM]; Ser350 [HPRD, PhosphoSite, phosphoELM]
- Pdcd4: Ser67 [KEA, NCI-PID, PhosphoSite, REACH, RLIMS-P, SIGNOR, Sparser, dbPTM, phosphoELM; PMID 16357133, 12482958, 17053147, 18296647, 19836969, 21378410, 24405715, 25573956, 28692058, 28899909, 29806708, 30760284, 32843616, 33148274, 34727092]; Ser457 [PhosphoSite, REACH, Sparser; PMID 19901084, 33148274]
- Pfkfb2: Ser466 [SIGNOR; PMID 2846551, 9211863]; Ser469 [SIGNOR; PMID 2846551, 9211863]
- Pip5k1c: Ser554 [PhosphoSite, SIGNOR; PMID 27780861]
- Rps6: Ser235 [HPRD, KEA, PhosphoSite, REACH, Reactome, SIGNOR, Sparser, phosphoELM; PMID 15358595, 15471950, 16083285, 17081983, 17570479, 1985906, 86287375, 15809305, 22530122, 25889895, 27312851, 30595123, 33469301, 33778006, 17360704]; Ser236 [HPRD, KEA, PhosphoSite, REACH, Reactome, SIGNOR, Sparser, phosphoELM; PMID 15358595, 15471950, 16083285, 17081983, 17570479, 1985906, 92042229, 15809305, 20146692, 22530122, 25889895, 33469301, 17360704]; Ser240 [BEL-Large-Corpus, HPRD, PhosphoSite, REACH, Reactome, Sparser, phosphoELM; PMID 17360704, 21890410, 22530122, 24205356, 26824026, 27312851, 29892299, 32285908, 33469301]; Ser244 [BEL-Large-Corpus, HPRD, PhosphoSite, REACH, Reactome, Sparser, phosphoELM; PMID 17360704, 22530122, 26824026, 29892299, 33469301]
- Rps6ka1: Ser380 [KEA; PMID 9430688]
- Rps6kb1: Thr389 [HPRD, KEA, PhosphoSite, REACH, phosphoELM; PMID 10601311, 11914378, 15388791, 15718470, 15809305, 16099428, 9271440, 15854902, 20656472, 21945951, 24650799, 25239872, 25423127, 28792981, 29156676, 31627130, 12183455]; Thr412 [HPRD, KEA, PhosphoSite, REACH, phosphoELM; PMID 10601311, 11914378, 15388791, 15718470, 15809305, 16099428, 9271440, 15854902, 20656472, 21945951, 24650799, 25239872, 25423127, 28792981, 29156676, 31627130, 12183455]
- Srebf1: Ser418 [PhosphoSite]; Ser419 [PhosphoSite]; Ser422 [PhosphoSite]
- Stk11: Ser431 [HPRD, KEA, PhosphoSite, phosphoELM; PMID 11297520, 11853558]
- Tarbp2: Ser285 [PhosphoSite, SIGNOR; PMID 27407113]; Ser288 [SIGNOR; PMID 27407113]
- Tp63: Ser477 [SIGNOR; PMID 18769144]; Thr491 [SIGNOR; PMID 18769144]; Ser560 [PhosphoSite, SIGNOR; PMID 18769144]